EMBL GEMs Desulfotomaculum reducens MI 1: TCA cycle
Organism: Desulfotomaculum reducens MI 1
3 reactions and 3 genes.
The model file names no subsystems; reactions are grouped by the subsystem or pathway that their identifiers have in BiGG, VMH, KEGG or MetaCyc, so a group may be only a fragment of its pathway.

1. Pyruvate carboxylase, EC 6.4.1.1
   ATP + Bicarbonate + Pyruvate → ADP + H+ + Oxaloacetate + Phosphate  (cytosol)
   Genes: WP_011877425.1 and WP_011877426.1

2. Pyruvate dehydrogenase (dihydrolipoamide dehydrogenase) reversible, EC 1.8.1.4
   Nicotinamide adenine dinucleotide + Dihydrolipoamide → H+ + Nicotinamide adenine dinucleotide - reduced + Lipoamide  (cytosol)
   Genes: WP_011878526.1

3. Oxoglutarate dehydrogenase (lipoamide), EC 1.2.4.2
   2-Oxoglutarate + H+ + Lipoamide ⇌ CO2 + S Succinyldihydrolipoamide  (cytosol)

Genes: WP_011877425.1, WP_011877426.1, WP_011878526.1